Organism: Azospirillum lipoferum 4B. Proteins placed by automatic annotation (unreviewed entries).

Sub-pathway: IMP from 5-formamido-1-(5-phospho-D-ribosyl)imidazole-4-carboxamide
Step 1 of 1: IMP cyclohydrolase (EC 3.5.4.10); phosphoribosylaminoimidazolecarboxamide formyltransferase (EC 2.1.2.3). Genes: purH (AZOLI_2745, G7Z3D4)
  IMP + H2O = 5-formamido-1-(5-phospho-D-ribosyl)imidazole-4-carboxamide [RHEA:18445]
  (6R)-10-formyltetrahydrofolate + 5-amino-1-(5-phospho-beta-D-ribosyl)imidazole-4-carboxamide = 5-formamido-1-(5-phospho-D-ribosyl)imidazole-4-carboxamide + (6S)-5,6,7,8-tetrahydrofolate [RHEA:22192]

Sub-pathway: N(1)-(5-phospho-D-ribosyl)glycinamide from 5-phospho-alpha-D-ribose 1-diphosphate
Step 1 of 2: amidophosphoribosyltransferase (EC 2.4.2.14). Genes: purF (AZOLI_1187, G7Z6F5)
  5-phospho-beta-D-ribosylamine + L-glutamate + diphosphate = 5-phospho-alpha-D-ribose 1-diphosphate + L-glutamine + H2O [RHEA:14905]
Step 2 of 2: phosphoribosylamine--glycine ligase (EC 6.3.4.13). Genes: purD (AZOLI_1951, G7Z1R4)
  5-phospho-beta-D-ribosylamine + glycine + ATP = N(1)-(5-phospho-beta-D-ribosyl)glycinamide + ADP + phosphate + H(+) [RHEA:17453]

Sub-pathway: N(2)-formyl-N(1)-(5-phospho-D-ribosyl)glycinamide from N(1)-(5-phospho-D-ribosyl)glycinamide (10-formyl THF route)
Step 1 of 1: phosphoribosylglycinamide formyltransferase 1 (EC 2.1.2.2). Genes: purN (AZOLI_1190, G7Z4S3)
  N(1)-(5-phospho-beta-D-ribosyl)glycinamide + (6R)-10-formyltetrahydrofolate = N(2)-formyl-N(1)-(5-phospho-beta-D-ribosyl)glycinamide + (6S)-5,6,7,8-tetrahydrofolate + H(+) [RHEA:15053]

Sub-pathway: N(2)-formyl-N(1)-(5-phospho-D-ribosyl)glycinamide from N(1)-(5-phospho-D-ribosyl)glycinamide (formate route)
Step 1 of 1: phosphoribosylglycinamide formyltransferase 2 (EC 6.3.1.21). Genes: purT (AZOLI_p30165, G7ZF31)
  N(1)-(5-phospho-beta-D-ribosyl)glycinamide + formate + ATP = N(2)-formyl-N(1)-(5-phospho-beta-D-ribosyl)glycinamide + ADP + phosphate + H(+) [RHEA:24829]

Sub-pathway: 5-amino-1-(5-phospho-D-ribosyl)imidazole from N(2)-formyl-N(1)-(5-phospho-D-ribosyl)glycinamide
Step 1 of 2: phosphoribosylformylglycinamidine synthase (EC 6.3.5.3). Genes: purS (AZOLI_0520, G7Z3G1), purL (AZOLI_2349, G7Z9D4)
  N(2)-formyl-N(1)-(5-phospho-beta-D-ribosyl)glycinamide + L-glutamine + ATP + H2O = 2-formamido-N(1)-(5-O-phospho-beta-D-ribosyl)acetamidine + L-glutamate + ADP + phosphate + H(+) [RHEA:17129]
Step 1 of 2: phosphoribosylformylglycinamidine synthase (EC 6.3.5.3); glutaminase (EC 3.5.1.2). Genes: purQ (AZOLI_2348, G7Z9D3)
  N(2)-formyl-N(1)-(5-phospho-beta-D-ribosyl)glycinamide + L-glutamine + ATP + H2O = 2-formamido-N(1)-(5-O-phospho-beta-D-ribosyl)acetamidine + L-glutamate + ADP + phosphate + H(+) [RHEA:17129]
  L-glutamine + H2O = L-glutamate + NH4(+) [RHEA:15889]
Step 2 of 2: phosphoribosylformylglycinamidine cyclo-ligase (EC 6.3.3.1). Genes: purM (AZOLI_1191, G7Z6F7)
  2-formamido-N(1)-(5-O-phospho-beta-D-ribosyl)acetamidine + ATP = 5-amino-1-(5-phospho-beta-D-ribosyl)imidazole + ADP + phosphate + H(+) [RHEA:23032]

Sub-pathway: 5-amino-1-(5-phospho-D-ribosyl)imidazole-4-carboxylate from 5-amino-1-(5-phospho-D-ribosyl)imidazole (N5-CAIR route)
Step 1 of 2: 5-(carboxyamino)imidazole ribonucleotide synthase (EC 6.3.4.18). Genes: purK (AZOLI_1433, G7Z724)
  5-amino-1-(5-phospho-beta-D-ribosyl)imidazole + hydrogencarbonate + ATP = 5-carboxyamino-1-(5-phospho-D-ribosyl)imidazole + ADP + phosphate + 2 H(+) [RHEA:19317]
Step 2 of 2: 5-(carboxyamino)imidazole ribonucleotide mutase (EC 5.4.99.18). Genes: purE (AZOLI_1432, G7Z723)
  5-carboxyamino-1-(5-phospho-D-ribosyl)imidazole + H(+) = 5-amino-1-(5-phospho-D-ribosyl)imidazole-4-carboxylate [RHEA:13193]

Sub-pathway: 5-amino-1-(5-phospho-D-ribosyl)imidazole-4-carboxamide from 5-amino-1-(5-phospho-D-ribosyl)imidazole-4-carboxylate
Step 1 of 2: phosphoribosylaminoimidazolesuccinocarboxamide synthase (EC 6.3.2.6). Genes: purC (AZOLI_0519, G7Z3G0), purC (AZOLI_p40335, G7ZH41)
  5-amino-1-(5-phospho-D-ribosyl)imidazole-4-carboxylate + L-aspartate + ATP = (2S)-2-[5-amino-1-(5-phospho-beta-D-ribosyl)imidazole-4-carboxamido]succinate + ADP + phosphate + 2 H(+) [RHEA:22628]
Step 2 of 2: adenylosuccinate lyase (EC 4.3.2.2). Genes: purB (AZOLI_0554, G7Z8Z4)
  N(6)-(1,2-dicarboxyethyl)-AMP = fumarate + AMP [RHEA:16853]
  (2S)-2-[5-amino-1-(5-phospho-beta-D-ribosyl)imidazole-4-carboxamido]succinate = 5-amino-1-(5-phospho-beta-D-ribosyl)imidazole-4-carboxamide + fumarate [RHEA:23920]

Sub-pathway: formate from 10-formyl-5,6,7,8-tetrahydrofolate
Step 1 of 1: formyltetrahydrofolate deformylase (EC 3.5.1.10). Genes: purU2 (AZOLI_p10332, G7ZAA5), purU1 (AZOLI_p10862, G7ZAW8)
  (6R)-10-formyltetrahydrofolate + H2O = (6S)-5,6,7,8-tetrahydrofolate + formate + H(+) [RHEA:19833]

Pathway: IMP biosynthesis via de novo pathway (purine metabolism) in Azospirillum lipoferum 4B.
